MapMan bin: RNA biosynthesis > RNA polymerase II-dependent transcription > transcription initiation > TFIIh basal transcription factor complex
Species: Chenopodium quinoa
Database: MapMan bin assignment (MapMan store resource 546)
Identifier: 15.3.3.5
Parent bin: RNA biosynthesis > RNA polymerase II-dependent transcription > transcription initiation
Child terms with annotated genes: RNA biosynthesis > RNA polymerase II-dependent transcription > transcription initiation > TFIIh basal transcription factor complex > core module (16); RNA biosynthesis > RNA polymerase II-dependent transcription > transcription initiation > TFIIh basal transcription factor complex > CAK kinase module (5)

RNA biosynthesis > RNA polymerase II-dependent transcription > transcription initiation > TFIIh basal transcription factor complex > core module (16):
aur62010445-ra aur62014801-ra aur62015172-ra aur62016992-ra aur62017624-ra aur62017677-ra aur62018404-ra aur62019050-ra aur62021039-ra aur62022736-ra aur62025818-ra aur62026893-ra aur62027890-ra aur62030470-ra aur62034034-ra aur62044301-ra

RNA biosynthesis > RNA polymerase II-dependent transcription > transcription initiation > TFIIh basal transcription factor complex > CAK kinase module (5):
aur62028383-ra, aur62000803-ra, aur62005165-ra, aur62025367-ra, aur62029943-ra
